Ubiquinone and other terpenoid-quinone biosynthesis in Rhodotorula toruloides
Subsystem of IMPORTMODELS (hanpo-GEM), a genome-scale metabolic model of Rhodotorula toruloides. It holds 10 reactions and 13 genes.

1. 2-hexaprenyl-6-methoxyphenol monooxygenase, EC 1.14.13.-, 2.1.1.114, 2.1.1.201, 2.1.1.64, 2.7.-.-
   2-hexaprenyl-6-methoxyphenol + oxygen → 2-hexaprenyl-6-methoxy-1,4-benzoquinone + H2O  (mitochondrion)
   Genes: RHTO_06687 and RHTO_03730 and RHTO_05146 and RHTO_00339 and RHTO_06918 and RHTO_00813 and RHTO_01107
   Note: Identified from homology, manual curation

2. 2-hexaprenyl-6-methoxy-1,4-benzoquinone methyltransferase, EC 1.14.13.-, 2.1.1.114, 2.1.1.201, 2.1.1.64, 2.7.-.-
   2-hexaprenyl-6-methoxy-1,4-benzoquinone + S-adenosyl-L-methionine → 2-hexaprenyl-6-methoxy-3-methyl-1,4-benzoquinone + H+ + S-adenosyl-L-homocysteine  (mitochondrion)
   Genes: RHTO_06687 and RHTO_03730 and RHTO_05146 and RHTO_00339 and RHTO_06918 and RHTO_00813 and RHTO_01107
   Note: Identified from homology, manual curation

3. quinone oxidoreductase, EC 1.14.13.-, 2.1.1.114, 2.1.1.201, 2.1.1.64, 2.7.-.-
   2-hexaprenyl-6-methoxy-3-methyl-1,4-benzoquinone + H+ + NADH + oxygen → 2-hexaprenyl-5-hydroxy-6-methoxy-3-methyl-1,4-benzoquinone + H2O + NAD  (mitochondrion)
   Genes: RHTO_06687 and RHTO_03730 and RHTO_05146 and RHTO_00339 and RHTO_06918 and RHTO_00813 and RHTO_01107
   Note: Identified from homology, manual curation

4. hexaprenyldihydroxybenzoate methyltransferase, EC 1.14.13.-, 2.1.1.114, 2.1.1.201, 2.1.1.64, 2.7.-.-
   2-hexaprenyl-5-hydroxy-6-methoxy-3-methyl-1,4-benzoquinone + H+ + S-adenosyl-L-methionine → S-adenosyl-L-homocysteine + ubiquinol-6  (mitochondrion)
   Genes: RHTO_06687 and RHTO_03730 and RHTO_05146 and RHTO_00339 and RHTO_06918 and RHTO_00813 and RHTO_01107
   Note: Identified from homology, manual curation

5. hydroxybenzoate octaprenyltransferase, EC 2.5.1.39
   4-hydroxybenzoate + hexaprenyl diphosphate → 3-hexaprenyl-4-hydroxybenzoic acid + diphosphate  (mitochondrion)
   Genes: RHTO_02858 or RHTO_04291
   Note: Included by getModelFromHomology

6. S-adenosyl-L-methionine:3-hexaprenyl-4,5-dihydroxylate O-methyltransferase, EC 1.14.13.-, 2.1.1.114, 2.1.1.201, 2.1.1.64, 2.7.-.-
   3-hexaprenyl-4,5-dihydroxybenzoic acid + S-adenosyl-L-methionine → 3-hexaprenyl-4-hydroxy-5-methoxybenzoic acid + H+ + S-adenosyl-L-homocysteine  (mitochondrion)
   Genes: RHTO_06687 and RHTO_03730 and RHTO_05146 and RHTO_00339 and RHTO_06918 and RHTO_00813 and RHTO_01107
   Note: Identified from homology, manual curation

7. 2-aminoadipate transaminase, EC 2.6.1.39, 2.6.1.57, 2.6.1.7
   2-oxoadipic acid + L-glutamate ⇌ 2-oxoglutarate + L-2-aminoadipate  (cytoplasm)
   Genes: RHTO_07353
   Note: Included by getModelFromHomology

8. phenylalanine transaminase, EC 2.6.1.39, 2.6.1.57
   2-oxoglutarate + L-phenylalanine ⇌ keto-phenylpyruvate + L-glutamate  (cytoplasm)
   Genes: RHTO_00143 or RHTO_01136 or RHTO_07034
   Note: Identified by MENECO to produce biomass components

9. tyrosine transaminase, EC 2.6.1.39, 2.6.1.57
   3-(4-hydroxyphenyl)pyruvate + L-glutamate ⇌ 2-oxoglutarate + L-tyrosine  (cytoplasm)
   Genes: RHTO_00143 or RHTO_01136 or RHTO_07034
   Note: Identified by MENECO to produce biomass components

10. tryptophan transaminase, EC 2.6.1.39, 2.6.1.57
   2-oxoglutarate + L-tryptophan → indole-3-pyruvate + L-glutamate  (cytoplasm)
   Genes: RHTO_00143 or RHTO_01136 or RHTO_07034
   Note: Identified by MENECO to produce biomass components

Genes: RHTO_07353, RHTO_06687, RHTO_03730, RHTO_05146, RHTO_00339, RHTO_06918, RHTO_00813, RHTO_01107, RHTO_02858, RHTO_04291, RHTO_00143, RHTO_01136, RHTO_07034